Limonene and pinene degradation in Pseudomonas alloputida
Subsystem of 1940621.7 (emmamglass/ProbioticsAndWomensHealth), a genome-scale metabolic model of Pseudomonas alloputida. It holds 9 reactions and 23 genes.
The model file names no subsystems; reactions are grouped by the subsystem or pathway that their identifiers have in BiGG, VMH, KEGG or MetaCyc, so a group may be only a fragment of its pathway.
Gene identifiers with a prefix, such as ppu:PP_2136, appear to be sequence matches in KEGG and can belong to other species.

1. trans-2-Methyl-5-isopropylhexa-2,5-dienoyl-CoA hydro-lyase (rxn04275_c), EC 4.2.1.17
   trans-2-Methyl-5-isopropylhexa-2,5-dienoyl-CoA + H2O <-> 3-Hydroxy-2,6-dimethyl-5-methylene-heptanoyl-CoA  (cytosol)
   Genes: ppu:PP_2136 or ngv:CDO52_07320 or ppu:PP_2217 or ppu:PP_1845 or ppu:PP_4030 or nao:Y958_07130 or ppu:PP_3284 or anx:ACH33_09500

2. cis-2-Methyl-5-isopropylhexa-2,5-dienoyl-CoA hydro-lyase (rxn04274_c), EC 4.2.1.17
   cis-2-Methyl-5-isopropylhexa-2,5-dienoyl-CoA + H2O <-> 3-Hydroxy-2,6-dimethyl-5-methylene-heptanoyl-CoA  (cytosol)
   Genes: ppu:PP_2136 or ngv:CDO52_07320 or ppu:PP_2217 or ppu:PP_1845 or ppu:PP_4030 or nao:Y958_07130 or ppu:PP_3284 or anx:ACH33_09500

3. 4-isopropenyl-7-methyloxepan-2-one lactonohydrolase (rxn14136_c), EC 3.1.1.83
   (4S,7R)-4-Isopropenyl-7-methyl-2-oxo-oxepanone + H2O -> (3S)-6-Hydroxy-3-isopropenyl-heptanoate + H+  (cytosol)
   Genes: kphy:AOZ06_24390 or dsu:Dsui_1821 or sok:D0B54_22665 or lmoi:VV02_16325 or lmoi:VV02_08280

4. Perillyl-alcohol:NAD+ oxidoreductase (rxn02772_c), EC 1.1.1.144
   Perillyl alcohol + NAD <-> Perillaldehyde + NADH + H+  (cytosol)
   Genes: ag:AAC25032

5. Aldehyde:NAD+ oxidoreductase (rxn04234_c), EC 1.2.1.3
   Perillaldehyde + H2O + NAD <-> Perillic acid + NADH + 2 H+  (cytosol)
   Genes: ppu:PP_5258 or ppx:T1E_3939 or bxe:Bxe_A0172 or ctt:CtCNB1_3907 or cnc:CNE_BB1p05400

6. limonene,NADPH:oxygen oxidoreductase (rxn16230_c), EC 1.14.13.107
   (+)-Limonene + NADPH + O2 + H+ -> Limonene oxide + H2O + NADP  (cytosol)
   Genes: salu:DC74_7652 or paut:Pdca_35290 or rha:RHA1_ro09085 or sacg:FDZ84_00685

7. (S)-limonene,NADH:oxygen oxidoreductase (rxn16222_c), EC 1.14.13.107
   NADH + O2 + H+ + Limonene -> (4S)-Limonene-1,2-epoxide + H2O + NAD  (cytosol)
   Genes: salu:DC74_7652 or paut:Pdca_35290 or rha:RHA1_ro09085 or sacg:FDZ84_00685

8. Limonene 1,2-Monooxygenase (rxn04264_c), EC 1.14.13.107
   NADH + O2 + H+ + (+)-Limonene -> H2O + NAD + Limonene oxide  (cytosol)
   Genes: salu:DC74_7652 or paut:Pdca_35290 or rha:RHA1_ro09085 or sacg:FDZ84_00685

9. (S)-limonene,NADPH:oxygen oxidoreductase (rxn16226_c), EC 1.14.13.107
   NADPH + O2 + H+ + Limonene -> H2O + NADP + (4S)-Limonene-1,2-epoxide  (cytosol)
   Genes: salu:DC74_7652 or paut:Pdca_35290 or rha:RHA1_ro09085 or sacg:FDZ84_00685

Genes: ppu:PP_2136, ngv:CDO52_07320, ppu:PP_2217, ppu:PP_1845, ppu:PP_4030, nao:Y958_07130, ppu:PP_3284, anx:ACH33_09500, ppu:PP_5258, ppx:T1E_3939, bxe:Bxe_A0172, ctt:CtCNB1_3907, cnc:CNE_BB1p05400, kphy:AOZ06_24390, dsu:Dsui_1821, sok:D0B54_22665, lmoi:VV02_16325, lmoi:VV02_08280, ag:AAC25032, salu:DC74_7652, paut:Pdca_35290, rha:RHA1_ro09085, sacg:FDZ84_00685